A KEGG organism pathway
Organism: Halosimplex litoreum (Prokaryotes > Archaea > Methanobacteriota > Halosimplex)
Derived from the reference map by orthology, which does not show that the pathway is active here.

[Reaction sequence 1 (genes listed for only part of it)]
1. GTP => (8S)-3',8-Cyclo-7,8-dihydroguanosine 5'-triphosphate. GTP + S-Adenosyl-L-methionine + Reduced acceptor <=> (8S)-3',8-Cyclo-7,8-dihydroguanosine 5'-triphosphate + 5'-Deoxyadenosine + L-Methionine + Acceptor (R09394, EC 4.1.99.22). Catalysed by GTP 3',8-cyclase: moaA (I7X12_16225).
2. (8S)-3',8-Cyclo-7,8-dihydroguanosine 5'-triphosphate => Precursor Z. (8S)-3',8-Cyclo-7,8-dihydroguanosine 5'-triphosphate + H2O <=> Precursor Z + Diphosphate (R11372, EC 4.6.1.17). Catalysed by cyclic pyranopterin monophosphate synthase: moaC (I7X12_03535).
3. Precursor Z => Molybdopterin. Precursor Z + 2 Thiocarboxy-[sulfur-carrier protein] <=> Molybdopterin + 2 Sulfur-carrier protein (R09395, EC 2.8.1.12). Catalysed by molybdopterin synthase catalytic subunit: I7X12_02775.
4. Molybdopterin => Adenylated molybdopterin. Reaction R09726. No gene is listed for this step.
5. Adenylated molybdopterin => Molybdoenzyme molybdenum cofactor. Adenylated molybdopterin + Molybdate <=> Molybdoenzyme molybdenum cofactor + AMP + H2O (R09735, EC 2.10.1.1). Catalysed by molybdopterin molybdotransferase: I7X12_02780, I7X12_17415, I7X12_17420.

[Further reactions]
7,8-Dihydroneopterin => 6-(Hydroxymethyl)-7,8-dihydropterin. 7,8-Dihydroneopterin <=> Glycolaldehyde + 6-(Hydroxymethyl)-7,8-dihydropterin (R03504, EC 4.1.2.25). Catalysed by dihydroneopterin aldolase: I7X12_13185.
6-(Hydroxymethyl)-7,8-dihydropterin => 6-Hydroxymethyl-7,8-dihydropterin diphosphate. ATP + 6-(Hydroxymethyl)-7,8-dihydropterin <=> AMP + 6-Hydroxymethyl-7,8-dihydropterin diphosphate (R03503, EC 2.7.6.3). Catalysed by 2-amino-4-hydroxy-6-hydroxymethyldihydropteridine diphosphokinase: I7X12_11945.
6-(Hydroxymethyl)-7,8-dihydropterin => Dihydropteroate. 6-(Hydroxymethyl)-7,8-dihydropterin + 4-Aminobenzoate <=> Dihydropteroate + H2O (R03066, EC 2.5.1.15). Catalysed by dihydropteroate synthase: folP (I7X12_11940); dihydrofolate synthase / dihydropteroate synthase: folP (I7X12_02330).
6-Hydroxymethyl-7,8-dihydropterin diphosphate => Dihydropteroate. 6-Hydroxymethyl-7,8-dihydropterin diphosphate + 4-Aminobenzoate <=> Diphosphate + Dihydropteroate (R03067, EC 2.5.1.15). Catalysed by dihydropteroate synthase: folP; dihydrofolate synthase / dihydropteroate synthase: folP.
Dihydropteroate => Dihydrofolate. ATP + Dihydropteroate + L-Glutamate <=> ADP + Orthophosphate + Dihydrofolate (R02237, EC 6.3.2.12). Catalysed by dihydrofolate synthase / dihydropteroate synthase: folP.
Dihydrofolate <=> Tetrahydrofolate. Tetrahydrofolate + NAD+ <=> Dihydrofolate + NADH + H+ (R00936, EC 1.5.1.3). Catalysed by dihydrofolate reductase: I7X12_09290, I7X12_10140.
Dihydrofolate <=> Tetrahydrofolate. Tetrahydrofolate + NADP+ <=> Dihydrofolate + NADPH + H+ (R00939, EC 1.5.1.3). Catalysed by dihydrofolate reductase: I7X12_09290, I7X12_10140.
7,8-Dihydroneopterin 3'-triphosphate => 6-Carboxy-5,6,7,8-tetrahydropterin. 7,8-Dihydroneopterin 3'-triphosphate + H2O <=> 6-Carboxy-5,6,7,8-tetrahydropterin + Acetaldehyde + Triphosphate (R09959, EC 4.1.2.50). Catalysed by 6-pyruvoyltetrahydropterin/6-carboxytetrahydropterin synthase: I7X12_14895, I7X12_15150.
6-Carboxy-5,6,7,8-tetrahydropterin => 7-Carboxy-7-carbaguanine. 6-Carboxy-5,6,7,8-tetrahydropterin <=> 7-Carboxy-7-carbaguanine + Ammonia (R10002, EC 4.3.99.3). Catalysed by 7-carboxy-7-deazaguanine synthase: I7X12_15145.
7-Carboxy-7-carbaguanine => 7-Cyano-7-carbaguanine. 2 ATP + Ammonia + 7-Carboxy-7-carbaguanine <=> 2 AMP + 2 Diphosphate + 7-Cyano-7-carbaguanine (R09978, EC 6.3.4.20). Catalysed by 7-cyano-7-deazaguanine synthase: queC (I7X12_15140).
7,8-Dihydroneopterin 3'-triphosphate => 6-Pyruvoyltetrahydropterin. 7,8-Dihydroneopterin 3'-triphosphate <=> 6-Pyruvoyltetrahydropterin + Triphosphate (R04286, EC 4.2.3.12). Catalysed by 6-pyruvoyltetrahydropterin/6-carboxytetrahydropterin synthase: I7X12_14895, I7X12_15150.
GTP => 7,8-Dihydroneopterin 2',3'-cyclic phosphate. GTP + H2O <=> 7,8-Dihydroneopterin 2',3'-cyclic phosphate + Formate + Diphosphate (R10348, EC 3.5.4.39). Catalysed by GTP cyclohydrolase IV: I7X12_15700.
Dihydrofolate <=> Folate. Dihydrofolate + NAD+ <=> Folate + NADH + H+ (R02235, EC 1.5.1.3). Catalysed by dihydrofolate reductase: I7X12_09290, I7X12_10140.
Folate => Tetrahydrofolate. Tetrahydrofolate + 2 NAD+ <=> Folate + 2 NADH + 2 H+ (R00937, EC 1.5.1.3). Catalysed by dihydrofolate reductase: I7X12_09290, I7X12_10140.
Folate => Tetrahydrofolate. Tetrahydrofolate + 2 NADP+ <=> Folate + 2 NADPH + 2 H+ (R00940, EC 1.5.1.3). Catalysed by dihydrofolate reductase: I7X12_09290, I7X12_10140.
Dihydrofolate <=> Folate. Dihydrofolate + NADP+ <=> Folate + NADPH + H+ (R02236, EC 1.5.1.3). Catalysed by dihydrofolate reductase: I7X12_09290, I7X12_10140.
4a-Hydroxytetrahydrobiopterin => Dihydrobiopterin. 4a-Hydroxytetrahydrobiopterin <=> Dihydrobiopterin + H2O (R04734, EC 4.2.1.96). Catalysed by 4a-hydroxytetrahydrobiopterin dehydratase: I7X12_17355.
7,8-Dihydrobiopterin => Tetrahydrobiopterin. Tetrahydrobiopterin + NADP+ <=> 7,8-Dihydrobiopterin + NADPH + H+ (R11765, EC 1.5.1.3). Catalysed by dihydrofolate reductase: I7X12_09290, I7X12_10140.
Molybdoenzyme molybdenum cofactor => Guanylyl molybdenum cofactor. Molybdoenzyme molybdenum cofactor + GTP <=> Guanylyl molybdenum cofactor + Diphosphate (R11581, EC 2.7.7.77). Catalysed by molybdenum cofactor guanylyltransferase: I7X12_02770, I7X12_11410.
Molybdoenzyme molybdenum cofactor => Cytidylyl molybdenum cofactor. Molybdoenzyme molybdenum cofactor + CTP <=> Cytidylyl molybdenum cofactor + Diphosphate (R11582, EC 2.7.7.76). Catalysed by molybdenum cofactor cytidylyltransferase: I7X12_10440.
5-Phospho-alpha-D-ribose 1-diphosphate + 4-Hydroxybenzoate => 4-(beta-D-Ribofuranosyl)phenol 5'-phosphate. 5-Phospho-alpha-D-ribose 1-diphosphate + 4-Hydroxybenzoate <=> 4-(beta-D-Ribofuranosyl)phenol 5'-phosphate + CO2 + Diphosphate (R11102, EC 2.4.2.54). Catalysed by beta-ribofuranosylaminobenzene 5'-phosphate synthase: I7X12_14695.

Name of this pathway: Folate biosynthesis - Halosimplex litoreum
KEGG pathway hlt00790
Class: Metabolism > Metabolism of cofactors and vitamins
